Organism: Capnocytophaga leadbetteri. Proteins placed by automatic annotation (unreviewed entries).

Sub-pathway: 5-aminolevulinate from L-glutamyl-tRNA(Glu)
Step 1 of 2: glutamyl-tRNA reductase (EC 1.2.1.70). Genes: hemA (CGC53_02995, A0A250FBG6)
  (S)-4-amino-5-oxopentanoate + tRNA(Glu) + NADP(+) = L-glutamyl-tRNA(Glu) + NADPH + H(+) [RHEA:12344]
Step 2 of 2: glutamate-1-semialdehyde 2,1-aminomutase (EC 5.4.3.8). Genes: hemL (CGC53_05675, A0A250F9S0)
  (S)-4-amino-5-oxopentanoate = 5-aminolevulinate [RHEA:14265]

Sub-pathway: coproporphyrinogen-III from 5-aminolevulinate
Step 1 of 4: porphobilinogen synthase (EC 4.2.1.24). Genes: CGC53_07410 (A0A250FAM2)
  2 5-aminolevulinate = porphobilinogen + 2 H2O + H(+) [RHEA:24064]
Step 4 of 4: uroporphyrinogen decarboxylase (EC 4.1.1.37). Genes: hemE (CGC53_10145, A0A250FC08)
  uroporphyrinogen III + 4 H(+) = coproporphyrinogen III + 4 CO2 [RHEA:19865]

Sub-pathway: protoporphyrinogen-IX from coproporphyrinogen-III (AdoMet route)
Step 1 of 1: coproporphyrinogen dehydrogenase (EC 1.3.98.3). Genes: hemN (CGC53_10605, A0A250FCB6)
  coproporphyrinogen III + 2 S-adenosyl-L-methionine = protoporphyrinogen IX + 2 5'-deoxyadenosine + 2 L-methionine + 2 CO2 [RHEA:15425]

Sub-pathway: protoporphyrin-IX from protoporphyrinogen-IX
Step 1 of 1. Genes: CGC53_03725 (A0A250FBV5)
  protoporphyrinogen IX + 3 A = protoporphyrin IX + 3 AH2 [RHEA:62000]

Pathway: protoporphyrin-IX biosynthesis (porphyrin-containing compound metabolism) in Capnocytophaga leadbetteri.
